Organism: Solanum tuberosum
Source: MapMan bin assignment (Mercator4 v7, UniTato)

Subgroup 1 (4):
Soltu.DM.01G043830, Soltu.DM.01G043850, Soltu.DM.05G012720, Soltu.DM.06G032980

Subgroup 2 (2):
Soltu.DM.01G024550, Soltu.DM.09G019740

Accessory *(RanBP1) (3):
Soltu.DM.06G032420, Soltu.DM.08G012850, Soltu.DM.06G003040

RanGDP-specific nuclear import factor *(NTF2) (4):
Soltu.DM.02G010890, Soltu.DM.02G019810, Soltu.DM.02G034270, Soltu.DM.05G011980

MapMan bin: Protein translocation > nucleus > nucleocytoplasmic transport > RAN GTPase cycle
Identifier: 23.5.2.3
Parent bin: Protein translocation > nucleus > nucleocytoplasmic transport
Child terms with annotated genes: Protein translocation > nucleus > nucleocytoplasmic transport > RAN GTPase cycle > GTPase *(Ran) (4); Protein translocation > nucleus > nucleocytoplasmic transport > RAN GTPase cycle > Ran-activating protein *(Ran-GAP) (2); Protein translocation > nucleus > nucleocytoplasmic transport > RAN GTPase cycle > Ran-activation accessory protein *(RanBP1) (3); Protein translocation > nucleus > nucleocytoplasmic transport > RAN GTPase cycle > RanGDP-specific nuclear import factor *(NTF2) (4)
